Methane metabolism - Aerococcus viridans
KEGG pathway avs00680
Organism: Aerococcus viridans (Prokaryotes > Bacteria > Bacilli > Aerococcus)
The steps and any description are KEGG's general ones. This genome's genes are matched to them by orthology.
Class: Metabolism > Energy metabolism

[Serine biosynthesis, glycerate-3P => serine (module M00020, partly present)]
(1) 3-Phospho-D-glycerate => 3-Phosphonooxypyruvate. 3-Phospho-D-glycerate + NAD+ <=> 3-Phosphonooxypyruvate + NADH + H+ (R01513, EC 1.1.1.95). Catalysed by D-3-phosphoglycerate dehydrogenase / 2-oxoglutarate reductase: AWM76_06955.
(2) 3-Phosphonooxypyruvate => O-Phospho-L-serine. O-Phospho-L-serine + 2-Oxoglutarate <=> 3-Phosphonooxypyruvate + L-Glutamate (R04173, EC 2.6.1.52). Catalysed by phosphoserine aminotransferase: AWM76_06960.
(3) O-Phospho-L-serine => L-Serine. Reaction R00582. No gene is listed for this step.

[Further reactions]
* Glycine => L-Serine. 5,10-Methylenetetrahydrofolate + Glycine + H2O <=> Tetrahydrofolate + L-Serine (R00945, EC 2.1.2.1). Catalysed by glycine hydroxymethyltransferase: glyA (AWM76_05700).
* 2-Phospho-D-glycerate <=> Phosphoenolpyruvate. 2-Phospho-D-glycerate <=> Phosphoenolpyruvate + H2O (R00658, EC 4.2.1.11). Catalysed by enolase 1/2/3: eno (AWM76_04775).
* Acetate <=> Acetyl phosphate. ATP + Acetate <=> ADP + Acetyl phosphate (R00315, EC 2.7.2.1). Catalysed by acetate kinase: AWM76_04185.
* Acetyl phosphate <=> Acetyl-CoA. Acetyl-CoA + Orthophosphate <=> CoA + Acetyl phosphate (R00230, EC 2.3.1.8). Catalysed by phosphate acetyltransferase: eutD (AWM76_06500).
* Glycerone phosphate <=> D-Fructose 1,6-bisphosphate. D-Fructose 1,6-bisphosphate <=> Glycerone phosphate + D-Glyceraldehyde 3-phosphate (R01068, EC 4.1.2.13). Catalysed by fructose-bisphosphate aldolase, class I: AWM76_02135, AWM76_08605.
* D-Fructose 1,6-bisphosphate => D-Fructose 6-phosphate. D-Fructose 1,6-bisphosphate + H2O <=> D-Fructose 6-phosphate + Orthophosphate (R00762, EC 3.1.3.11). Catalysed by fructose-1,6-bisphosphatase III: AWM76_04835.
* D-Fructose 6-phosphate => D-Fructose 1,6-bisphosphate. ATP + D-Fructose 6-phosphate <=> ADP + D-Fructose 1,6-bisphosphate (R00756, EC 2.7.1.11). Catalysed by 6-phosphofructokinase 1: AWM76_03790.
* L-Serine => 5,10-Methylenetetrahydromethanopterin. L-Serine + 5,6,7,8-Tetrahydromethanopterin <=> 5,10-Methylenetetrahydromethanopterin + Glycine + H2O (R09099, EC 2.1.2.1). Catalysed by glycine hydroxymethyltransferase: glyA.
* 2-Phospho-D-glycerate <=> 3-Phospho-D-glycerate (R01518, EC 5.4.2.11, 5.4.2.12). Catalysed by 2,3-bisphosphoglycerate-dependent phosphoglycerate mutase: gpmA (AWM76_08485); 2,3-bisphosphoglycerate-independent phosphoglycerate mutase: AWM76_04770.
* S-(Hydroxymethyl)glutathione => S-Formylglutathione. S-(Hydroxymethyl)glutathione + NAD+ <=> S-Formylglutathione + NADH + H+ (R06983, EC 1.1.1.284). Catalysed by S-(hydroxymethyl)glutathione dehydrogenase / alcohol dehydrogenase: AWM76_06120, AWM76_09250.
* S-Formylglutathione => Formate. S-Formylglutathione + H2O <=> Formate + Glutathione (R00527, EC 3.1.2.12). Catalysed by S-formylglutathione hydrolase: AWM76_09245.
